A KEGG organism pathway
Organism: Pirellula sp. SH-Sr6A (Prokaryotes > Bacteria > Planctomycetota > Pirellula)
Derived from the reference map by orthology, which does not show that the pathway is active here.

[Reactions]
* Phosphatidate => CDP-diacylglycerol. CTP + Phosphatidate <=> Diphosphate + CDP-diacylglycerol (R01799, EC 2.7.7.41). Catalysed by phosphatidate cytidylyltransferase: cdsA_1 (VN12_03295), cdsA_2 (VN12_21655).
* 1,2-Diacyl-sn-glycerol => Phosphatidate. ATP + 1,2-Diacyl-sn-glycerol <=> ADP + Phosphatidate (R02240, EC 2.7.1.107). Catalysed by diacylglycerol kinase (ATP): dagK_1 (VN12_01070).
* 1,2-Diacyl-sn-glycerol => Diacylglycerylhomoserine. 1,2-Diacyl-sn-glycerol + S-Adenosyl-L-methionine <=> Diacylglycerylhomoserine + 5'-Methylthioadenosine (R09072). Catalysed by S-adenosylmethionine-diacylglycerol 3-amino-3-carboxypropyl transferase: VN12_13265.
* Diacylglycerylhomoserine => Diacylglyceryl-N,N,N-trimethylhomoserine. Diacylglycerylhomoserine + 3 S-Adenosyl-L-methionine <=> Diacylglyceryl-N,N,N-trimethylhomoserine + 3 S-Adenosyl-L-homocysteine (R09073). Catalysed by S-adenosylmethionine-diacylgycerolhomoserine-N-methlytransferase: ubiE_4 (VN12_25470).
* sn-Glycero-3-phosphocholine => sn-Glycerol 3-phosphate + Choline. sn-Glycero-3-phosphocholine + H2O <=> Choline + sn-Glycerol 3-phosphate (R01030, EC 3.1.4.46). Catalysed by glycerophosphoryl diester phosphodiesterase: glpQ1_1 (VN12_12890), glpQ1_2 (VN12_25125).
* 1-Acyl-sn-glycerol 3-phosphate => Phosphatidate. Phosphatidate + CoA <=> 1-Acyl-sn-glycerol 3-phosphate + Acyl-CoA (R02241, EC 2.3.1.51). Catalysed by 1-acyl-sn-glycerol-3-phosphate acyltransferase: plsC_3 (VN12_17760), plsC_1 (VN12_03230).
* Glycerone phosphate => sn-Glycerol 1-phosphate. sn-Glycerol 1-phosphate + NAD+ <=> Glycerone phosphate + NADH + H+ (R05679, EC 1.1.1.261). Catalysed by glycerol-1-phosphate dehydrogenase [NAD(P)+]: egsA (VN12_10045).
* Glycerone phosphate => sn-Glycerol 1-phosphate. sn-Glycerol 1-phosphate + NADP+ <=> Glycerone phosphate + NADPH + H+ (R05680, EC 1.1.1.261). Catalysed by glycerol-1-phosphate dehydrogenase [NAD(P)+]: egsA.
* sn-Glycerol 3-phosphate <=> Glycerone phosphate. sn-Glycerol 3-phosphate + FAD <=> Glycerone phosphate + FADH2 (R00848, EC 1.1.5.3). Catalysed by glycerol-3-phosphate dehydrogenase: glpD (VN12_18660).
* sn-Glycero-3-phosphoethanolamine => Ethanolamine + sn-Glycerol 3-phosphate. sn-Glycero-3-phosphoethanolamine + H2O <=> Ethanolamine + sn-Glycerol 3-phosphate (R01470, EC 3.1.4.46). Catalysed by glycerophosphoryl diester phosphodiesterase: glpQ1_1, glpQ1_2.
* 2-Acyl-sn-glycero-3-phosphoethanolamine => Phosphatidylethanolamine. Acyl-[acyl-carrier protein] + 2-Acyl-sn-glycero-3-phosphoethanolamine <=> Acyl-carrier protein + Phosphatidylethanolamine (R04864, EC 2.3.1.40). Catalysed by acyl-[acyl-carrier-protein]-phospholipid O-acyltransferase / long-chain-fatty-acid--[acyl-carrier-protein] ligase: aas (VN12_02445).
* CDP-diacylglycerol => Phosphatidylglycerophosphate. CDP-diacylglycerol + sn-Glycerol 3-phosphate <=> CMP + Phosphatidylglycerophosphate (R01801, EC 2.7.8.5). Catalysed by CDP-diacylglycerol---glycerol-3-phosphate 3-phosphatidyltransferase: pgsA (VN12_12195).
* Phosphatidylglycerol => Cardiolipin. 2 Phosphatidylglycerol <=> Cardiolipin + Glycerol (R07390, EC 2.7.8.-). Catalysed by cardiolipin synthase A/B: cls_2 (VN12_15615).
* Phosphatidylglycerol => Cardiolipin. Phosphatidylglycerol + Phosphatidylethanolamine <=> Cardiolipin + Ethanolamine (R11062, EC 2.7.8.-). Catalysed by cardiolipin synthase C: cls_1 (VN12_00055).

Name of this pathway: Glycerophospholipid metabolism - Pirellula sp. SH-Sr6A
KEGG pathway pir00564
Class: Metabolism > Lipid metabolism
